Archaella in Methanosphaera stadtmanae DSM 3091

Genome GCF_000012545.1 (Euryarchaeota); 2 of 14 orthologous groups present.

- ArnR, Transcriptional regulator of archaellar expression ArnR (COG4742): MSP_RS03980 (WP_011406391.1, 269 aa), MSP_RS03985 (WP_011406392.1, 289 aa)
- ArlK, Pre-archaellin peptidase ArlK/FlaK/PibD, includes N-terminal A24 peptidase domain (COG6082): MSP_RS02280 (WP_011406052.1, 363 aa)
Not found in this genome: ArlA (COG1681), ArlJ (COG1955), ArlH (COG2874), ArlD (COG3351), ArlC (COG3352), ArlF (COG3353), ArlG (COG3354), AbfR1 (COG3355), ArlX (COG6090), CheF (COG2469), EarA (COG3373), TbsP (COG6084)
